Galactose metabolism in Nocardia exalbida NBRC 100660
Subsystem of 1206729.4 (emmamglass/ProbioticsAndWomensHealth), a genome-scale metabolic model of Nocardia exalbida NBRC 100660. It holds 7 reactions and 24 genes.
The model file names no subsystems; reactions are grouped by the subsystem or pathway that their identifiers have in BiGG, VMH, KEGG or MetaCyc, so a group may be only a fragment of its pathway.
Identifiers like bpla:bpln_1g14810 are KEGG genes, often of other species, which seem to stand in for this genome's matching genes.

- UDP-glucose ⇌ UDP-galactose in the cytosol. 4-epimerase (EC 5.1.3.2), encoded by bpla:bpln_1g14810 or ncy:NOCYR_3089 or noz:DMB37_17655 or erf:FIU90_05980 or kfl:Kfla_2495 or nbr:O3I_029670 or sami:SAMIE_1017830 or ppsc:EHS13_20945 or mtu:Rv0806c or mnv:MNVI_32050 or toh:BCB71_02465 or ncy:NOCYR_2961 or nod:FOH10_12025 or syr:SynRCC307_0159 or src:M271_02920 or pmy:Pmen_3874.
- UDP-galactose ⇌ UDP-D-galacto-1,4-furanose in the cytosol. UDP-D-galactopyranose furanomutase (EC 5.4.99.9), encoded by noz:DMB37_21705.
- Sucrose + H2O ⇌ D-Fructose + ALPHA-D-GLUCOSE in the cytosol. Sucrose Alpha-Glucohydrolase (EC 3.2.1.10, 3.2.1.20, 3.2.1.26), encoded by noz:DMB37_29330 or dco:SAMEA4475696_1400 or amq:AMETH_5636 or mil:ML5_4286.
- Stachyose + H2O ⇌ Manninotriose + D-Fructose in the cytosol. Stachyose Fructohydrolase (EC 3.2.1.26), encoded by mil:ML5_4286.
- Melitose + H2O ⇌ Melibiose + D-Fructose in the cytosol. Raffinose Fructohydrolase (EC 3.2.1.26), encoded by mil:ML5_4286.
- Galactose + ATP ⇌ D-Galactose 1-phosphate + ADP + H+ in the cytosol. ATP:D-galactose 1-phosphotransferase (EC 2.7.1.6), encoded by noz:DMB37_13025.
- D-Tagatose 6-phosphate + ATP ⇌ D-Tagatose 1,6-biphosphate + ADP + H+ in the cytosol. ATP:D-tagatose-6-phosphate 1-phosphotransferase (EC 2.7.1.11, 2.7.1.144, 2.7.1.56), encoded by nbr:O3I_039380 or nah:F5544_34575.

Genes: bpla:bpln_1g14810, ncy:NOCYR_3089, noz:DMB37_17655, erf:FIU90_05980, kfl:Kfla_2495, nbr:O3I_029670, sami:SAMIE_1017830, ppsc:EHS13_20945, mtu:Rv0806c, mnv:MNVI_32050, toh:BCB71_02465, ncy:NOCYR_2961, nod:FOH10_12025, syr:SynRCC307_0159, src:M271_02920, pmy:Pmen_3874, noz:DMB37_29330, dco:SAMEA4475696_1400, amq:AMETH_5636, mil:ML5_4286, noz:DMB37_13025, noz:DMB37_21705, nbr:O3I_039380, nah:F5544_34575